A KEGG organism pathway
Organism: Comamonas kerstersii (Prokaryotes > Bacteria > Betaproteobacteria > Comamonas)
Genes are placed on KEGG's reference pathway by orthology. The organism may not use every step.

Reactions:
- 1,3,4,6-Tetrachloro-1,4-cyclohexadiene => 2,4,5-Trichloro-2,5-cyclohexadiene-1-ol. 1,3,4,6-Tetrachloro-1,4-cyclohexadiene + H2O <=> 2,4,5-Trichloro-2,5-cyclohexadiene-1-ol + Hydrochloric acid (R05369, EC 3.8.1.5). Catalysed by haloalkane dehalogenase: B5M06_15085.
- 2,4,5-Trichloro-2,5-cyclohexadiene-1-ol => 2,5-Dichloro-2,5-cyclohexadiene-1,4-diol. 2,4,5-Trichloro-2,5-cyclohexadiene-1-ol + H2O <=> 2,5-Dichloro-2,5-cyclohexadiene-1,4-diol + Hydrochloric acid (R05370, EC 3.8.1.5). Catalysed by haloalkane dehalogenase: B5M06_15085.
- beta-1,2,3,4,5,6-Hexachlorocyclohexane => beta-2,3,4,5,6-Pentachlorocyclohexanol. beta-1,2,3,4,5,6-Hexachlorocyclohexane + H2O <=> beta-2,3,4,5,6-Pentachlorocyclohexanol + Hydrochloric acid (R07669, EC 3.8.1.5). Catalysed by haloalkane dehalogenase: B5M06_15085.
- beta-2,3,4,5,6-Pentachlorocyclohexanol => beta-2,3,5,6-Tetrachloro-1,4-cyclohexanediol. beta-2,3,4,5,6-Pentachlorocyclohexanol + H2O <=> beta-2,3,5,6-Tetrachloro-1,4-cyclohexanediol + Hydrochloric acid (R07670, EC 3.8.1.5). Catalysed by haloalkane dehalogenase: B5M06_15085.

The pathway described above: Chlorocyclohexane and chlorobenzene degradation - Comamonas kerstersii
KEGG pathway cke00361
Class: Metabolism > Xenobiotics biodegradation and metabolism
